Valine, leucine and isoleucine biosynthesis in Dictyostelium discoideum AX4
Subsystem of Path2Models BMID000000141759, a genome-scale metabolic model of Dictyostelium discoideum AX4. It holds 8 reactions and 2 genes.
The model assigns no subsystems; reactions are grouped by the KEGG pathway of their KEGG reaction, so a group may be only a fragment of its pathway. Arrows are two-way because the pipeline did not curate directions.

1. L-Valine:pyruvate aminotransferase (MNXR5342_i), EC 2.6.1.66
   3-methyl-2-oxobutanoate + L-alanine zwitterion <-> L-valine zwitterion + pyruvate  (intracellular)
   Genes: bcaA [DDB_G0285509]

2. L-Valine:2-oxoglutarate aminotransferase (MNXR32586_i), EC 2.6.1.42, 2.6.1.6
   3-methyl-2-oxobutanoate + L-glutamate <-> L-valine zwitterion + 2-oxoglutarate  (intracellular)
   Genes: bcaA [DDB_G0285509]

3. L-Isoleucine:2-oxoglutarate aminotransferase (MNXR31743_i), EC 2.6.1.42, 2.6.1.67
   2-oxoglutarate + L-isoleucine zwitterion <-> (S)-3-methyl-2-oxovalerate + L-glutamate  (intracellular)
   Genes: bcaA [DDB_G0285509]

4. L-Isoleucine:NAD+ oxidoreductase(deaminating) (MNXR14982_i), EC 1.4.1.9
   H2O + L-isoleucine zwitterion + NAD(+) <-> H(+) + NADH(2-) + NH4(+) + (S)-3-methyl-2-oxovalerate  (intracellular)
   Genes: bcaA [DDB_G0285509]

5. L-leucine:NAD+ oxidoreductase (deaminating) (MNXR5732_i), EC 1.4.1.9
   H(+) + NADH(2-) + NH4(+) + 4-methyl-2-oxopentanoate <-> L-leucine zwitterion + H2O + NAD(+)  (intracellular)
   Genes: bcaA [DDB_G0285509]

6. L-Leucine:2-oxoglutarate aminotransferase (MNXR31792_i), EC 2.6.1.42, 2.6.1.6, 2.6.1.67
   4-methyl-2-oxopentanoate + L-glutamate <-> L-leucine zwitterion + 2-oxoglutarate  (intracellular)
   Genes: bcaA [DDB_G0285509]

7. L-Valine:NAD+ oxidoreductase(deaminating) (MNXR14818_i), EC 1.4.1.23, 1.4.1.9
   H(+) + NADH(2-) + NH4(+) + 3-methyl-2-oxobutanoate <-> L-valine zwitterion + H2O + NAD(+)  (intracellular)
   Genes: bcaA [DDB_G0285509]

8. L-threonine ammonia-lyase (2-oxobutanoate-forming) (MNXR5058_i), EC 4.3.1.19
   NH4(+) + 2-oxobutanoate <-> L-threonine zwitterion  (intracellular)
   Genes: DDB_G0277245

Genes: DDB_G0277245, bcaA